One subsystem of Gut microbiome atlas model msp_0407, a genome-scale metabolic model of unclassified Gemmiger (metagenomic species pangenome msp_0407): 3 reactions.
The model file names no subsystems; reactions are grouped by the subsystem or pathway that their identifiers have in BiGG, VMH, KEGG or MetaCyc, so a group may be only a fragment of its pathway.

- L-Lysine + H+ → CO2 + Cadaverine in the cytosol. L-Lysine carboxy-lyase (EC 4.1.1.18), no gene assigned.
- Glycine + 4-Trimethylammoniobutanal ⇌ 3-Hydroxy-N6,N6,N6-trimethyl-L-lysine in the cytosol. 5,10-Methylenetetrahydrofolate:glycine hydroxymethyltransferase (EC 2.1.2.1, 4.1.2.-), no gene assigned.
- D-Lysine + 2-Oxo acid ⇌ H+ + 2-Oxo-6-aminocaproate + D-Amino acid in the cytosol. D-Lysine:2-oxocarboxylate aminotransferase (EC 2.6.1.21), no gene assigned.

Subsystem: Lysine degradation